Organism: Desulfosoma caldarium. Proteins placed by automatic annotation (unreviewed entries).

Member: demethylmenaquinone methyltransferase (EC 2.1.1.163). Genes: menG (EDC27_1476, A0A3N1UY37)
  a 2-demethylmenaquinol + S-adenosyl-L-methionine = a menaquinol + S-adenosyl-L-homocysteine + H(+) [RHEA:42640]

Pathway: ubiquinone biosynthesis (cofactor biosynthesis) in Desulfosoma caldarium.
